Protein biosynthesis > organelle machinery > mitochondrial ribosome biogenesis > mitochondrial ribosome docking
Oryza sativa Japonica Group, MapMan bin assignment (MapMan store resource 541)

Identifier: 17.6.1.1
Parent bin: Protein biosynthesis > organelle machinery > mitochondrial ribosome biogenesis
Child terms with annotated genes: Protein biosynthesis > organelle machinery > mitochondrial ribosome biogenesis > mitochondrial ribosome docking > ribosome docking factor (MDM38) (2)

Protein biosynthesis > organelle machinery > mitochondrial ribosome biogenesis > mitochondrial ribosome docking > ribosome docking factor (MDM38) (2):
- LOC4329936 (uncharacterized LOC4329936)
- LOC4336282 (uncharacterized LOC4336282)
